Flavobacterium_frigidarium_S26_bc22__testmultiplegenomes.RAST.fbamodel (TheMEMOLab/SalmonMicrobialGenomeAtlas_SMGA): Peptidoglycan biosynthesis
Organism: Flavobacterium frigidarium
6 reactions and 6 genes.
The model file names no subsystems; reactions are grouped by the subsystem or pathway that their identifiers have in BiGG, VMH, KEGG or MetaCyc, so a group may be only a fragment of its pathway.

1. UDP-N-acetylmuramoyl-L-alanyl-D-glutamyl-L-lysine:alanyl-D-alanine, EC 6.3.2.10
   ATP + Ala-Ala + UDP-N-acetylmuramoyl-L-alanyl-gamma-D-glutamyl-L-lysine -> ADP + Phosphate + H+ + UDPMurAc(oyl-L-Ala-D-gamma-Glu-L-Lys-D-Ala-D-Ala)  (cytosol_0)
   Genes: Flavobacterium_frigidarium_S26_bc22__testmultiplegenomes.RAST.CDS.1480 or Flavobacterium_frigidarium_S26_bc22__testmultiplegenomes.RAST.CDS.1181

2. UDPMurAcoyl L Ala D gamma Glu L Lys D Ala D Ala undecaprenyl phosphate phospho N acetylmuramoyl pentapeptide transferase, EC 2.7.8.13
   Undecaprenylphosphate + UDPMurAc(oyl-L-Ala-D-gamma-Glu-L-Lys-D-Ala-D-Ala) <-> UMP + MurAc(oyl-L-Ala-D-gamma-Glu-L-Lys-D-Ala-D-Ala)-diphospho- undecaprenol  (cytosol_0)
   Genes: Flavobacterium_frigidarium_S26_bc22__testmultiplegenomes.RAST.CDS.2285

3. UDP N acetylmuramoyl L alanyl gamma D glutamyl meso 2 6 diaminopimeloyl D alanyl D alanine undecaprenyl phosphate phospho N acetylmuramoyl pentapeptide transferase, EC 2.7.8.13
   Undecaprenylphosphate + UDP-N-acetylmuramoyl-L-alanyl-D-glutamyl-6-carboxy-L-lysyl-D-alanyl- D-alanine <-> UMP + Undecaprenyl-diphospho-N-acetylmuramoyl-L-alanyl-D-glutamyl-meso-2-6-diaminopimeloyl-D-alanyl-D-alanine  (cytosol_0)
   Genes: Flavobacterium_frigidarium_S26_bc22__testmultiplegenomes.RAST.CDS.2285

4. UDP N acetyl D glucosamine undecaprenyl diphospho N acetylmuramoyl L alanyl gamma D glutamyl meso 2 6 diaminopimeloyl D alanyl D alanine 4 beta N acetylglucosaminlytransferase, EC 2.4.1.227
   UDP-N-acetylglucosamine + Undecaprenyl-diphospho-N-acetylmuramoyl-L-alanyl-D-glutamyl-meso-2-6-diaminopimeloyl-D-alanyl-D-alanine <-> UDP + Undecaprenyl-diphospho-N-acetylmuramoyl--N-acetylglucosamine-L-ala-D-glu-meso-2-6-diaminopimeloyl-D-ala-D-ala  (cytosol_0)
   Genes: Flavobacterium_frigidarium_S26_bc22__testmultiplegenomes.RAST.CDS.2024 or Flavobacterium_frigidarium_S26_bc22__testmultiplegenomes.RAST.CDS.2288

5. UDP N acetyl D glucosamine N acetyl alpha D muramyloyl L Ala gamma D Glu L Lys D Ala D Ala diphosphoundecaprenol 4 beta N acetylglucosaminlytransferase, EC 2.4.1.227
   UDP-N-acetylglucosamine + MurAc(oyl-L-Ala-D-gamma-Glu-L-Lys-D-Ala-D-Ala)-diphospho- undecaprenol <-> UDP + Undecaprenyl-diphospho-N-acetylmuramoyl-(N-acetylglucosamine)-L-alanyl-gamma-D-glutamyl-L-lysyl-D-alanyl-D-alanine  (cytosol_0)
   Genes: Flavobacterium_frigidarium_S26_bc22__testmultiplegenomes.RAST.CDS.2288 or Flavobacterium_frigidarium_S26_bc22__testmultiplegenomes.RAST.CDS.2024

6. Undecaprenyl-diphosphate phosphohydrolase, EC 3.6.1.27
   H2O + Bactoprenyl diphosphate -> Phosphate + 2 H+ + Undecaprenylphosphate  (cytosol_0)
   Genes: Flavobacterium_frigidarium_S26_bc22__testmultiplegenomes.RAST.CDS.1982